A KEGG organism pathway
Organism: Xanthomonas euvesicatoria pv. citrumelo F1 (Prokaryotes > Bacteria > other Gammaproteobacteria > Xanthomonas)
Genes are placed on KEGG's reference pathway by orthology. The organism may not use every step.

## Reactions
Chloroacetaldehyde => Chloroacetic acid. Chloroacetaldehyde + NAD+ + H2O <=> Chloroacetic acid + NADH + H+ (R05286, EC 1.2.1.3). Catalysed by aldehyde dehydrogenase (NAD+): XACM_0863, alkH (XACM_4113).
trans-3-Chloro-2-propene-1-ol => trans-3-Chloroallyl aldehyde. trans-3-Chloro-2-propene-1-ol + NAD+ <=> trans-3-Chloroallyl aldehyde + NADH + H+ (R05233, EC 1.1.1.1). Catalysed by S-(hydroxymethyl)glutathione dehydrogenase / alcohol dehydrogenase: XACM_0654, XACM_0732.
trans-3-Chloroallyl aldehyde => trans-3-Chloroacrylic acid. trans-3-Chloroallyl aldehyde + H2O <=> trans-3-Chloroacrylic acid + 2 H+ (R05237, EC 1.2.1.3). Catalysed by aldehyde dehydrogenase (NAD+): XACM_0863, alkH.
cis-3-Chloro-2-propene-1-ol => cis-3-Chloroallyl aldehyde. cis-3-Chloro-2-propene-1-ol + NAD+ <=> cis-3-Chloroallyl aldehyde + NADH + H+ (R05234, EC 1.1.1.1). Catalysed by S-(hydroxymethyl)glutathione dehydrogenase / alcohol dehydrogenase: XACM_0654, XACM_0732.
cis-3-Chloroallyl aldehyde => cis-3-Chloroacrylic acid. cis-3-Chloroallyl aldehyde + H2O <=> cis-3-Chloroacrylic acid + 2 H+ (R05238, EC 1.2.1.3). Catalysed by aldehyde dehydrogenase (NAD+): XACM_0863, alkH.

The pathway described above: Chloroalkane and chloroalkene degradation - Xanthomonas euvesicatoria pv. citrumelo F1
KEGG pathway xax00625
Class: Metabolism > Xenobiotics biodegradation and metabolism
